A KEGG organism pathway
Organism: Saccharothrix sp. 6-C (Prokaryotes > Bacteria > Actinomycetota > Saccharothrix)
Genes are placed on KEGG's reference pathway by orthology. The organism may not use every step.
Only part of this genome's gene assignments is listed here.

Genes
  mnmA (IOD16_30130): tRNA-uridine 2-sulfurtransferase [K00566; EC 2.8.1.13]
  moaC (IOD16_39160): cyclic pyranopterin monophosphate synthase [K03637; EC 4.6.1.17]
  moaA (IOD16_39185): GTP 3',8-cyclase [K03639; EC 4.1.99.22]
  IOD16_02910: M67 family metallopeptidase [K21140; EC 3.13.1.6]
  moeZ (IOD16_01590): sulfur-carrier protein adenylyltransferase/sulfurtransferase [K21147; EC 2.7.7.80, 2.7.7.-, 2.8.1.11, 2.8.1.-]

Name of this pathway: Sulfur relay system - Saccharothrix sp. 6-C
KEGG pathway sacx04122
Class: Genetic Information Processing > Folding, sorting and degradation
